L-methionine biosynthesis via de novo pathway in Flavobacterium aquicola

Class: Amino-acid biosynthesis. Proteins placed by automatic annotation (unreviewed entries).

Sub-pathway: L-homocysteine from O-succinyl-L-homoserine
Step 1 of 1. Genes: metZ (C8P67_110105, A0A3E0EDD4)
  O-succinyl-L-homoserine + hydrogen sulfide = L-homocysteine + succinate [RHEA:27826]

Sub-pathway: L-homoserine from L-aspartate
Step 1 of 3: aspartate kinase (EC 2.7.2.4). Genes: C8P67_10321 (A0A3E0EQL2)
  L-aspartate + ATP = 4-phospho-L-aspartate + ADP [RHEA:23776]
Step 1 of 3: aspartate kinase (EC 2.7.2.4); homoserine dehydrogenase (EC 1.1.1.3). Genes: C8P67_110101 (A0A3E0EDB9), C8P67_104273 (A0A3E0EN17)
  L-aspartate + ATP = 4-phospho-L-aspartate + ADP [RHEA:23776]
  L-homoserine + NAD(+) = L-aspartate 4-semialdehyde + NADH + H(+) [RHEA:15757]
  L-homoserine + NADP(+) = L-aspartate 4-semialdehyde + NADPH + H(+) [RHEA:15761]
Step 2 of 3: aspartate-semialdehyde dehydrogenase (EC 1.2.1.11). Genes: asd (C8P67_114140, A0A3E0E418)
  L-aspartate 4-semialdehyde + phosphate + NADP(+) = 4-phospho-L-aspartate + NADPH + H(+) [RHEA:24284]
Step 3 of 3: homoserine dehydrogenase (EC 1.1.1.3). Genes: C8P67_11096 (A0A3E0EDJ2)
  L-homoserine + NADP(+) = L-aspartate 4-semialdehyde + NADPH + H(+) [RHEA:15761]

Sub-pathway: L-methionine from L-homocysteine (MetE route)
Step 1 of 1: 5-methyltetrahydropteroyltriglutamate--homocysteine S-methyltransferase (EC 2.1.1.14). Genes: metE (C8P67_10345, A0A3E0ESE9)
  5-methyltetrahydropteroyltri-L-glutamate + L-homocysteine = tetrahydropteroyltri-L-glutamate + L-methionine [RHEA:21196]

Sub-pathway: L-methionine from L-homocysteine (MetH route)
Step 1 of 1: methionine synthase (EC 2.1.1.13). Genes: C8P67_110122 (A0A3E0EH02)
  (6S)-5-methyl-5,6,7,8-tetrahydrofolate + L-homocysteine = (6S)-5,6,7,8-tetrahydrofolate + L-methionine [RHEA:11172]
